A KEGG organism pathway
Organism: Actinotignum schaalii (Prokaryotes > Bacteria > Actinomycetota > Actinotignum)
Derived from the reference map by orthology, which does not show that the pathway is active here.

Reaction sequence 1
Step 1: L-Serine => O-Acetyl-L-serine. L-Serine + Acetyl-CoA <=> O-Acetyl-L-serine + CoA (R00586, EC 2.3.1.30). Catalysed by serine O-acetyltransferase: FB03_00275.
Step 2: O-Acetyl-L-serine + Hydrogen sulfide => L-Cysteine. O-Acetyl-L-serine + Hydrogen sulfide <=> L-Cysteine + Acetate (R00897, EC 2.5.1.47). Catalysed by cysteine synthase: FB03_00280.

Name of this pathway: Sulfur metabolism - Actinotignum schaalii
KEGG pathway asg00920
Class: Metabolism > Energy metabolism

Sulfur is an essential element for life and the metabolism of organic sulfur compounds plays an important role in the global sulfur cycle. Sulfur occurs in various oxidation states ranging from +6 in sulfate to -2 in sulfide (H2S). Sulfate reduction can occur in both an energy consuming assimilatory pathway and an energy producing dissimilatory pathway. The assimilatory pathway, which is found in a wide range of organisms, produces reduced sulfur compounds for the biosynthesis of S-containing amino acids and does not lead to direct excretion of sulfide. In the dissimilatory pathway, which is restricted to obligatory anaerobic bacterial and archaeal lineages, sulfate (or sulfur) is the terminal electron acceptor of the respiratory chain producing large quantities of inorganic sulfide. Both pathways start from the activation of sulfate by reaction with ATP to form adenylyl sulfate (APS). In the assimilatory pathway APS is converted to 3'-phosphoadenylyl sulfate (PAPS) and then reduced to sulfite, and sulfite is further reduced to sulfide by the assimilatory sulfite reductase. In the dissimilatory pathway APS is directly reduced to sulfite, and sulfite is further reduced to sulfide by the dissimilatory sulfite reductase. The capacity for oxidation of sulfur is quite widespread among bacteria and archaea, comprising phototrophs and chemolithoautotrophs. The SOX (sulfur-oxidation) system is a well-known sulfur oxidation pathway and is found in both photosynthetic and non-photosynthetic sulfur-oxidizing bacteria. Green sulfur bacteria and purple sulfur bacteria carry out anoxygenic photosynthesis with reduced sulfur compounds such as sulfide and elemental sulfur, as well as thiosulfate (in some species with the SOX system), as the electron donor for photoautotrophic growth. In some chemolithoautotrophic sulfur oxidizers (such as Thiobacillus denitrificans), it has been suggested that dissimilatory sulfur reduction enzymes operate in the reverse direction, forming a sulfur oxidation pathway from sulfite to APS and then to sulfate.

Modules complete in this genome
* Cysteine biosynthesis, serine => cysteine (M00021)
